Target: ERAL1
Organism: Homo sapiens
Evidence: text mining, prediction, high-throughput screens or automatic expansion of pathway diagrams; not curated as such by hand
Identifier: O75616
Protein name: GTPase Era, mitochondrial

Text-mined or predicted regulation:
- PRKCQ (Protein kinase C theta type) acts on ERAL1 [NetworKIN; PMID 17570479]
- Transcription factors without a cited paper, each regulates transcription of ERAL1: EGR1, ETS1, FOS [PAZAR, DoRothEA confidence D]; YY1 [ENCODE-proximal]